# Photosynthesis > photophosphorylation > photosystem II > photosynthetic acclimation > non-photochemical quenching (NPQ) > qE/qZ-type quenching

Organism: Zostera marina
Source: MapMan bin assignment (PLAZA 5.0)

Photosynthesis > photophosphorylation > photosystem II > photosynthetic acclimation > non-photochemical quenching (NPQ) > qE/qZ-type quenching > pH-sensor protein (PsbS) (1):
- Zosma04g14840

Photosynthesis > photophosphorylation > photosystem II > photosynthetic acclimation > non-photochemical quenching (NPQ) > qE/qZ-type quenching > xanthophyll cycle (2):
Zosma05g15220, Zosma03g34840

Photosynthesis > photophosphorylation > photosystem II > photosynthetic acclimation > non-photochemical quenching (NPQ) > qE/qZ-type quenching > regulatory protein (FLAP1) (1):
Zosma03g05570

Photosynthesis > photophosphorylation > photosystem II > photosynthetic acclimation > non-photochemical quenching (NPQ) > qE/qZ-type quenching > regulatory protein (DLDG1) (1):
- Zosma01g00490

Identifier: 1.1.1.5.3.1
Parent bin: Photosynthesis > photophosphorylation > photosystem II > photosynthetic acclimation > non-photochemical quenching (NPQ)
Child terms with annotated genes: Photosynthesis > photophosphorylation > photosystem II > photosynthetic acclimation > non-photochemical quenching (NPQ) > qE/qZ-type quenching > pH-sensor protein (PsbS) (1); Photosynthesis > photophosphorylation > photosystem II > photosynthetic acclimation > non-photochemical quenching (NPQ) > qE/qZ-type quenching > xanthophyll cycle (2); Photosynthesis > photophosphorylation > photosystem II > photosynthetic acclimation > non-photochemical quenching (NPQ) > qE/qZ-type quenching > regulatory protein (FLAP1) (1); Photosynthesis > photophosphorylation > photosystem II > photosynthetic acclimation > non-photochemical quenching (NPQ) > qE/qZ-type quenching > regulatory protein (DLDG1) (1)
